EMBL GEMs Lactobacillus malefermentans DSM 5705 KCTC 3548: Cysteine Metabolism
Organism: Lactobacillus malefermentans DSM 5705 KCTC 3548
7 reactions and 5 genes.
The model file names no subsystems; reactions are grouped by the subsystem or pathway that their identifiers have in BiGG, VMH, KEGG or MetaCyc, so a group may be only a fragment of its pathway.

1. Alanyl aminopeptidase (cys-gly) (AMPTASECG), EC 3.4.13.18
   Cys-Gly + H2O → L-Cysteine + Glycine  (cytosol)
   Genes: WP_010619516.1 or WP_010620674.1

2. Cysteine Desulfhydrase (CYSDS), EC 4.4.1.8
   L-Cysteine + H2O → Hydrogen sulfide + Ammonium + Pyruvate  (cytosol)
   Genes: WP_010619107.1

3. Cysteine desulfurase (CYSDSF)
   L-Cysteine → L-Alanine + Sulfur  (cytosol)
   Genes: WP_010620674.1

4. 3',5'-bisphosphate nucleotidase (BPNT), EC 3.1.3.7
   H2O + Adenosine 3',5'-bisphosphate → AMP + Phosphate  (cytosol)

5. Sulfate adenyltransferase (SADT2), EC 2.7.7.4
   ATP + GTP + H2O + Sulfate → Adenosine 5'-phosphosulfate + GDP + Phosphate + Diphosphate  (cytosol)
   Genes: WP_010620049.1

6. Adenylyl-sulfate kinase (ADSK), EC 2.7.1.25
   Adenosine 5'-phosphosulfate + ATP → ADP + H+ + 3'-Phosphoadenylyl sulfate  (cytosol)

7. Serine O-acetyltransferase (SERAT), EC 2.3.1.30
   Acetyl-CoA + L-Serine ⇌ O-Acetyl-L-serine + CoA  (cytosol)
   Genes: WP_029327487.1